RNA processing > pre-mRNA splicing > spliceosome-associated non-snRNP factor activities > SMU splicing factor complex > component SMU2
Cenchrus purpureus, MapMan bin assignment (PLAZA 5.0)

Identifier: 16.2.6.10.2
Parent bin: RNA processing > pre-mRNA splicing > spliceosome-associated non-snRNP factor activities > SMU splicing factor complex

Genes assigned to this bin (6):
- GWHGAORA005482
- GWHGAORA005737
- GWHGAORA010621
- GWHGAORA005510
- GWHGAORA042934
- GWHGAORA040447
